acyl carrier protein metabolism

Organism: Panicum hallii
Source: PhalliiCyc enzyme list, placed on PMN pathways by enzyme name (computationally predicted pathway/genome database)

Identifier: PWY-6012
Synonyms: [acp] metabolism; ACP metabolism
Pathway class: Protein Modification
Evidence in the reference record: experimental

Summary (from the reference record of this pathway):
All polyketide synthases, fatty-acid synthases and non-ribosomal peptide synthases require post-translational modification of their constituent acyl-carrier-protein (ACP) domains to become catalytically active. The inactive apo-proteins are converted into their active holo-forms by transfer of the 4'-phosphopantetheine moiety of coenzyme A to the side chain hydroxy group of a conserved serine residue in each ACP domain. The human 4'-phosphopantetheinyl transferase enzyme can activate both the ACP domain of the human cytosolic multifunctional fatty acid synthase and that associated with human mitochondria as well as peptidyl-carrier and acyl-carrier proteins from prokaryotes [PMID 12815048]. In yeast, on the other hand, three different enzymes catalyze the activation of different ACP proteins. Removal of the 4-phosphopantetheinyl moiety from holo-ACP is carried out by EC 3.1.4.14, acyl carrier protein phosphodiesterase. The enzyme from E. coli has been characterized, and found not to be essential for growth. Its physiological role of is unknown [PMID 16107329].

Steps:
1. all holo-acyl carrier proteins + H2O => 4'-phosphopantetheine + all apo-acyl carrier proteins + H+ (EC 3.1.4.14; 3.1.4.14-RXN)
   no enzyme is linked to this step in the database
   follows step 2
2. all apo-acyl carrier proteins + coenzyme A => adenosine 3',5'-bisphosphate + all holo-acyl carrier proteins + H+ (EC 2.7.8.7; HOLO-ACP-SYNTH-RXN)
   enzyme: holo-[acyl-carrier-protein] synthase, encoded by Pahal.7G194900, Pahal.8G020800, Pahal.6G085800, Pahal.3G018900

Genes (4): Pahal.7G194900, Pahal.8G020800, Pahal.6G085800, Pahal.3G018900
